Chlamydia trachomatis SQ19
==========================

Carbohydrate-active enzymes of this genome, by CAZy family (locus or protein name [GenBank protein]).
Taxonomy ID: 813
Lineage: cellular organisms; Bacteria; Pseudomonadati; PVC group; Chlamydiota; Chlamydiia; Chlamydiales; Chlamydiaceae; Chlamydia/Chlamydophila group; Chlamydia
Glycoside Hydrolases (GH) in 3 proteins; GlycosylTransferases (GT) in 8 proteins; Carbohydrate Esterases (CE) in 1 proteins; Carbohydrate-Binding Modules (CBM) in 4 proteins

GH171 (1): BKC01_03295 [ATW21232.1]
GT5 (1): BKC01_04375 [ATW21414.1]
GT19 (1): BKC01_02220 [ATW21042.1]
GT28 (1): BKC01_04185 [ATW21381.1]
GT30 (1): BKC01_01130 [ATW20848.1]
GT35 (1): BKC01_01345 [ATW20886.1]
GT44 (1): BKC01_00865 (fragment) [ATW20805.1]
GT119 (2): BKC01_04180 [ATW21380.1]; BKC01_03960 [ATW21347.1]
CE11 (1): BKC01_02900 [ATW21160.1]
CBM48+GH13 (2): BKC01_00230 [ATW21493.1]; BKC01_04765 [ATW21481.1]
CBM50 (1): BKC01_03270 [ATW21228.1]
CBM50+CBM50 (1): BKC01_04175 [ATW21379.1]